Galactose metabolism in Chamaesiphon minutus PCC 6605
Subsystem of EMBL GEMs Chamaesiphon minutus PCC 6605, a genome-scale metabolic model of Chamaesiphon minutus PCC 6605. It holds 3 reactions.
The model file names no subsystems; reactions are grouped by the subsystem or pathway that their identifiers have in BiGG, VMH, KEGG or MetaCyc, so a group may be only a fragment of its pathway.

1. Galactose 1 phosphate uridylyltransferase (GALT), EC 2.7.7.64
   Alpha-D-Galactose 1-phosphate + H+ + UTP <-> Diphosphate + UDPgalactose  (cytosol)

2. Beta-glucuronidase (tryptophanyl) (GLCAASE3)
   H2O + Tryptophanyl-beta-D-glucuronide -> D-Glucuronate + H+ + L-Tryptophan  (cytosol)

3. Glucuronosyltransferase (tryptophanyl) (GLCURT)
   L-Tryptophan + UDP-D-glucuronate <-> UDP + Tryptophanyl-beta-D-glucuronide  (cytosol)